Organism: Helicobacter pylori G27. Proteins placed by automatic annotation (unreviewed entries).

Member: molybdopterin synthase (EC 2.8.1.12). Genes: HPG27_756 (B5Z7G2)
  2 [molybdopterin-synthase sulfur-carrier protein]-C-terminal-Gly-aminoethanethioate + cyclic pyranopterin phosphate + H2O = molybdopterin + 2 [molybdopterin-synthase sulfur-carrier protein]-C-terminal Gly-Gly + 2 H(+) [RHEA:26333]
Member: molybdopterin adenylyltransferase (EC 2.7.7.75). Genes: HPG27_755 (B5Z7G1)
  molybdopterin + ATP + H(+) = adenylyl-molybdopterin + diphosphate [RHEA:31331]
Member: molybdopterin molybdotransferase (EC 2.10.1.1). Genes: HPG27_157 (B5Z9U5)
  adenylyl-molybdopterin + molybdate = Mo-molybdopterin + AMP + H(+) [RHEA:35047]

Pathway: molybdopterin biosynthesis (cofactor biosynthesis) in Helicobacter pylori G27.
